SIRPA
Organism: Macaca mulatta

Ligands in cell-cell communication lists:
1. CD47: listed by ConnectomeDB2025; inferred from the human pair; PMID 10572074
2. SFTPA1 (Pulmonary surfactant-associated protein A): listed by ConnectomeDB2025; inferred from the human pair; PMID 14531999
3. SFTPD (Pulmonary surfactant-associated protein D): listed by ConnectomeDB2025; inferred from the human pair; PMID 14531999, 22511785